Aromatic Compounds Degradation, B Ketoadipate pathway in Saccharomonospora glauca K62
Subsystem of EMBL GEMs Saccharomonospora glauca K62, a genome-scale metabolic model of Saccharomonospora glauca K62. It holds 8 reactions and 5 genes.
The model file names no subsystems; reactions are grouped by the subsystem or pathway that their identifiers have in BiGG, VMH, KEGG or MetaCyc, so a group may be only a fragment of its pathway.

1. 4 hydroxybenzoate NADPHoxygen oxidoreductase  3 hydroxylating (4HBHYOX), EC 1.14.13.33
   4-Hydroxybenzoate + H+ + NADPH + O2 → H2O + NADP+ + 3,4-Dihydroxybenzoate  (cytosol)
   Genes: WP_005462196.1

2. Protocatechuate 3 4 dioxygenase (PCADYOX), EC 1.13.11.3
   O2 + 3,4-Dihydroxybenzoate → 2 H+ + Cis,cis-Butadiene-1,2,4-tricarboxylate  (cytosol)

3. MUCCY kt (MUCCY_kt), EC 5.5.1.2
   H+ + Cis,cis-Butadiene-1,2,4-tricarboxylate → 4-Carboxymuconolactone  (cytosol)

4. 4CMLCL kt (4CMLCL_kt), EC 4.1.1.44
   H+ + 4-Carboxymuconolactone → CO2 + 5-Oxo-4,5-dihydrofuran-2-acetate  (cytosol)

5. 3-oxoadipate enol-lactone hydrolase (OXOAEL), EC 3.1.1.24
   H2O + 5-Oxo-4,5-dihydrofuran-2-acetate → H+ + 3-Oxoadipate  (cytosol)
   Genes: WP_005465023.1 or WP_040920072.1

6. 3-oxoadipate CoA-transferase (3OADPCOAT), EC 2.8.3.6
   Succinyl-CoA + 3-Oxoadipate → 3-Oxoadipyl-CoA + Succinate  (cytosol)

7. VanillinNAD oxidoreductase (VNDH), EC 1.2.1.67
   H2O + NAD+ + Vanillin → 2 H+ + NADH + Vanillate  (cytosol)

8. Vanillateoxygen oxidoreductase  demethylating (VNTDM), EC 1.14.13.82
   H+ + NADH + O2 + Vanillate → Formaldehyde + H2O + NAD+ + 3,4-Dihydroxybenzoate  (cytosol)
   Genes: WP_005463690.1 and WP_005464247.1